A KEGG organism pathway
Organism: Deinococcus radiodurans (Prokaryotes > Bacteria > Deinococcota > Deinococcus)
The steps and any description are KEGG's general ones. This genome's genes are matched to them by orthology.

Reaction sequence 1 (genes listed for only part of it):
1. Palmitoyl-CoA => trans-Hexadec-2-enoyl-CoA. Palmitoyl-CoA + FAD <=> trans-Hexadec-2-enoyl-CoA + FADH2 (R01279, EC 1.3.8.7). Catalysed by acyl-CoA dehydrogenase: DR_1318, DR_A0196.
2. trans-Hexadec-2-enoyl-CoA <=> (S)-3-Hydroxyhexadecanoyl-CoA. Reaction R04738. No gene is listed for this step.
3. (S)-3-Hydroxyhexadecanoyl-CoA <=> 3-Oxopalmitoyl-CoA. (S)-3-Hydroxyhexadecanoyl-CoA + NAD+ <=> 3-Oxopalmitoyl-CoA + NADH + H+ (R04737, EC 1.1.1.35). Catalysed by 3-hydroxyacyl-CoA dehydrogenase: DR_1487, DR_2477.
4. 3-Oxopalmitoyl-CoA <=> Tetradecanoyl-CoA + Acetyl-CoA. Tetradecanoyl-CoA + Acetyl-CoA <=> CoA + 3-Oxopalmitoyl-CoA (R03991, EC 2.3.1.16). Catalysed by acetyl-CoA acyltransferase: DR_2480.
5. Tetradecanoyl-CoA => trans-Tetradec-2-enoyl-CoA. Tetradecanoyl-CoA + FAD <=> trans-Tetradec-2-enoyl-CoA + FADH2 (R03990, EC 1.3.8.7). Catalysed by acyl-CoA dehydrogenase: DR_1318, DR_A0196.
6. trans-Tetradec-2-enoyl-CoA <=> (S)-3-Hydroxytetradecanoyl-CoA. Reaction R04740. No gene is listed for this step.
7. (S)-3-Hydroxytetradecanoyl-CoA <=> 3-Oxotetradecanoyl-CoA. (S)-3-Hydroxytetradecanoyl-CoA + NAD+ <=> 3-Oxotetradecanoyl-CoA + NADH (R04739, EC 1.1.1.35). Catalysed by 3-hydroxyacyl-CoA dehydrogenase: DR_1487, DR_2477.
8. 3-Oxotetradecanoyl-CoA <=> Lauroyl-CoA + Acetyl-CoA. Lauroyl-CoA + Acetyl-CoA <=> CoA + 3-Oxotetradecanoyl-CoA (R03858, EC 2.3.1.16). Catalysed by acetyl-CoA acyltransferase: DR_2480.
9. Lauroyl-CoA => 2-trans-Dodecenoyl-CoA. Lauroyl-CoA + FAD <=> 2-trans-Dodecenoyl-CoA + FADH2 (R03857, EC 1.3.8.7). Catalysed by acyl-CoA dehydrogenase: DR_1318, DR_A0196.
10. 2-trans-Dodecenoyl-CoA <=> (S)-3-Hydroxydodecanoyl-CoA. Reaction R04170. No gene is listed for this step.
11. (S)-3-Hydroxydodecanoyl-CoA <=> 3-Oxododecanoyl-CoA. (S)-3-Hydroxydodecanoyl-CoA + NAD+ <=> 3-Oxododecanoyl-CoA + NADH + H+ (R04741, EC 1.1.1.35). Catalysed by 3-hydroxyacyl-CoA dehydrogenase: DR_1487, DR_2477.
12. 3-Oxododecanoyl-CoA <=> Decanoyl-CoA + Acetyl-CoA. Decanoyl-CoA + Acetyl-CoA <=> CoA + 3-Oxododecanoyl-CoA (R04742, EC 2.3.1.16). Catalysed by acetyl-CoA acyltransferase: DR_2480.
13. Decanoyl-CoA => trans-Dec-2-enoyl-CoA. Decanoyl-CoA + FAD <=> trans-Dec-2-enoyl-CoA + FADH2 (R04754, EC 1.3.8.7). Catalysed by acyl-CoA dehydrogenase: DR_1318, DR_A0196.
14. trans-Dec-2-enoyl-CoA <=> (S)-Hydroxydecanoyl-CoA. Reaction R04744. No gene is listed for this step.
15. (S)-Hydroxydecanoyl-CoA <=> 3-Oxodecanoyl-CoA. (S)-Hydroxydecanoyl-CoA + NAD+ <=> 3-Oxodecanoyl-CoA + NADH + H+ (R04743, EC 1.1.1.35). Catalysed by 3-hydroxyacyl-CoA dehydrogenase: DR_1487, DR_2477.
16. 3-Oxodecanoyl-CoA <=> Octanoyl-CoA + Acetyl-CoA. Octanoyl-CoA + Acetyl-CoA <=> CoA + 3-Oxodecanoyl-CoA (R03778, EC 2.3.1.16). Catalysed by acetyl-CoA acyltransferase: DR_2480.
17. Octanoyl-CoA => trans-Oct-2-enoyl-CoA. Octanoyl-CoA + FAD <=> trans-Oct-2-enoyl-CoA + FADH2 (R03777, EC 1.3.8.7). Catalysed by acyl-CoA dehydrogenase: DR_1318, DR_A0196.
18. trans-Oct-2-enoyl-CoA <=> (S)-3-Hydroxyoctanoyl-CoA. Reaction R04746. No gene is listed for this step.
19. (S)-3-Hydroxyoctanoyl-CoA <=> 3-Oxooctanoyl-CoA. (S)-3-Hydroxyoctanoyl-CoA + NAD+ <=> 3-Oxooctanoyl-CoA + NADH + H+ (R04745, EC 1.1.1.35). Catalysed by 3-hydroxyacyl-CoA dehydrogenase: DR_1487, DR_2477.
20. 3-Oxooctanoyl-CoA <=> Hexanoyl-CoA + Acetyl-CoA. Hexanoyl-CoA + Acetyl-CoA <=> CoA + 3-Oxooctanoyl-CoA (R04747, EC 2.3.1.16). Catalysed by acetyl-CoA acyltransferase: DR_2480.
21. Hexanoyl-CoA => trans-Hex-2-enoyl-CoA. Hexanoyl-CoA + FAD <=> trans-Hex-2-enoyl-CoA + FADH2 (R04751, EC 1.3.8.7). Catalysed by acyl-CoA dehydrogenase: DR_1318, DR_A0196.
22. trans-Hex-2-enoyl-CoA <=> (S)-Hydroxyhexanoyl-CoA. Reaction R04749. No gene is listed for this step.
23. (S)-Hydroxyhexanoyl-CoA <=> 3-Oxohexanoyl-CoA. (S)-Hydroxyhexanoyl-CoA + NAD+ <=> 3-Oxohexanoyl-CoA + NADH + H+ (R04748, EC 1.1.1.35). Catalysed by 3-hydroxyacyl-CoA dehydrogenase: DR_1487, DR_2477.
24. 3-Oxohexanoyl-CoA <=> Butanoyl-CoA + Acetyl-CoA. Acetyl-CoA + Butanoyl-CoA <=> CoA + 3-Oxohexanoyl-CoA (R01177, EC 2.3.1.16, 2.3.1.9). Catalysed by acetyl-CoA C-acetyltransferase: DR_1072, DR_1960, DR_1428; acetyl-CoA acyltransferase: DR_2480.
25. Butanoyl-CoA => Crotonoyl-CoA. Butanoyl-CoA + FAD <=> FADH2 + Crotonoyl-CoA (R01175, EC 1.3.8.7). Catalysed by acyl-CoA dehydrogenase: DR_1318, DR_A0196.
26. Crotonoyl-CoA <=> (S)-3-Hydroxybutanoyl-CoA. Reaction R03026. No gene is listed for this step.
27. (S)-3-Hydroxybutanoyl-CoA <=> Acetoacetyl-CoA. (S)-3-Hydroxybutanoyl-CoA + NAD+ <=> Acetoacetyl-CoA + NADH + H+ (R01975, EC 1.1.1.35). Catalysed by 3-hydroxyacyl-CoA dehydrogenase: DR_1487, DR_2477.
28. Acetoacetyl-CoA <=> Acetyl-CoA. 2 Acetyl-CoA <=> CoA + Acetoacetyl-CoA (R00238, EC 2.3.1.16, 2.3.1.9). Catalysed by acetyl-CoA C-acetyltransferase: DR_1072, DR_1960, DR_1428; acetyl-CoA acyltransferase: DR_2480.

Further reactions:
  Hexadecanoic acid <=> Palmitoyl-CoA. ATP + Hexadecanoic acid + CoA <=> AMP + Palmitoyl-CoA + Diphosphate (R01280, EC 6.2.1.3). Catalysed by long-chain-fatty-acid---CoA ligase: DR_1692, DR_A0309.
  Glutaryl-CoA => Crotonoyl-CoA. Glutaryl-CoA + FAD <=> FADH2 + Crotonoyl-CoA + CO2 (R02487, EC 1.3.8.6). Catalysed by glutaryl-CoA dehydrogenase: DR_A0337, DR_0551.
  Aldehyde <=> Fatty acid. Aldehyde + NAD+ + H2O <=> Fatty acid + NADH + H+ (R00631, EC 1.2.1.3). Catalysed by aldehyde dehydrogenase (NAD+): DR_A0126.

Compounds on the reference map, across all species:
CoA; Acetyl-CoA; Aldehyde; Butanoyl-CoA; Palmitoyl-CoA; Fatty acid; Primary alcohol; Acyl-carrier protein; Hexadecanoic acid; Acetoacetyl-CoA; Reduced rubredoxin; Oxidized rubredoxin; Glutarate; Hexadecanal; Glutaryl-CoA; Long-chain fatty acid; 1-Hexadecanol; Crotonoyl-CoA; (S)-3-Hydroxybutanoyl-CoA; Alkane; Lauroyl-CoA; Octanoyl-CoA; Tetradecanoyl-CoA; L-Palmitoylcarnitine; 2-trans-Dodecenoyl-CoA; omega-Hydroxy fatty acid; (R)-3-Hydroxybutanoyl-CoA; alpha-Hydroxy fatty acid; (S)-3-Hydroxyhexadecanoyl-CoA; 3-Oxopalmitoyl-CoA; (S)-3-Hydroxytetradecanoyl-CoA; 3-Oxotetradecanoyl-CoA; (S)-3-Hydroxydodecanoyl-CoA; 3-Oxododecanoyl-CoA; (S)-Hydroxydecanoyl-CoA; 3-Oxodecanoyl-CoA; (S)-3-Hydroxyoctanoyl-CoA; 3-Oxooctanoyl-CoA; (S)-Hydroxyhexanoyl-CoA; 3-Oxohexanoyl-CoA; Hexanoyl-CoA; trans-Hex-2-enoyl-CoA; trans-Hexadec-2-enoyl-CoA; trans-Tetradec-2-enoyl-CoA; Decanoyl-CoA; trans-Dec-2-enoyl-CoA; trans-Oct-2-enoyl-CoA; trans,cis-Lauro-2,6-dienoyl-CoA; cis,cis-3,6-Dodecadienoyl-CoA; Long-chain acyl-[acyl-carrier protein]

This pathway is Fatty acid degradation - Deinococcus radiodurans.
KEGG pathway dra00071
Class: Metabolism > Lipid metabolism

Modules complete in this genome:
  beta-Oxidation, acyl-CoA synthesis (M00086)

Related pathways:
  Citrate cycle (TCA cycle); Fatty acid biosynthesis; Glycerolipid metabolism; Glyoxylate and dicarboxylate metabolism; Butanoate metabolism
